# OMERI01G39320 targets (part 1 of 2)

Organism: Oryza meridionalis
Source: PlantRegMap
Method: promoter scan with the factor's binding motif, no further support

Genes with the motif in their promoter (2205):
OMERI07G14350, OMERI02G02910, OMERI07G00840, OMERI12G11480, OMERI02G01620, OMERI01G28240, OMERI06G04400, OMERI04G23830, OMERI09G09150, OMERI10G07650, OMERI06G15000, OMERI04G15390, OMERI12G12600, OMERI02G03510, OMERI07G16820, OMERI05G05420, OMERI12G07510, OMERI06G11600, OMERI01G01740, OMERI04G10080, OMERI07G03920, OMERI01G35650, OMERI04G24720, OMERI07G08470, OMERI01G14610,
OMERI03G25390, OMERI01G27300, OMERI06G14120, OMERI08G07710, OMERI09G01080, OMERI05G13530, OMERI07G09320, OMERI04G13280, OMERI03G28420, OMERI03G21030, OMERI01G37800, OMERI01G18830, OMERI05G22650, OMERI06G04490, OMERI01G03810, OMERI08G15370, OMERI03G03980, OMERI07G23440, OMERI12G02380, OMERI03G13470, OMERI01G20190, OMERI02G14950, OMERI04G10790, OMERI03G20810, OMERI06G20030,
OMERI03G06340, OMERI03G10090, OMERI01G36740, OMERI04G25170, OMERI01G37250, OMERI02G06350, OMERI02G01780, OMERI03G18540, OMERI09G11890, OMERI01G09230, OMERI03G31110, OMERI02G17830, CYN, OMERI03G28610, OMERI04G25220, OMERI11G17430, OMERI12G14790, OMERI06G14480, OMERI05G01090, OMERI03G15860, NCRNA_6831, OMERI02G24790, OMERI05G01390, OMERI03G12460, OMERI08G15580,
OMERI11G06980, OMERI07G15640, OMERI03G37950, OMERI03G19480, OMERI08G08890, OMERI02G01830, OMERI02G32540, OMERI04G23190, OMERI11G18670, OMERI04G15930, OMERI06G00640, OMERI07G14640, OMERI01G27130, OMERI04G22710, OMERI01G26360, OMERI10G14990, OMERI02G05800, OMERI04G23380, OMERI10G12180, OMERI12G11580, OMERI05G10090, OMERI02G32360, OMERI07G04760, OMERI01G42300, OMERI02G03770,
OMERI05G04980, OMERI01G33460, OMERI07G17820, OMERI06G19530, NCRNA_23, OMERI05G11160, OMERI07G10490, OMERI01G21330, OMERI11G17420, OMERI10G01200, OMERI12G14170, OMERI03G11860, OMERI06G26160, OMERI02G24880, OMERI03G14980, OMERI01G23090, OMERI01G16070, OMERI11G13120, OMERI06G25350, OMERI03G06050, OMERI12G11900, OMERI05G20550, OMERI01G10890, OMERI01G11800, OMERI08G01870,
OMERI06G27070, OMERI03G00750, OMERI02G02900, OMERI07G06720, OMERI04G15440, OMERI01G29240, OMERI03G03820, OMERI03G37560, OMERI01G12600, OMERI01G29180, OMERI01G22440, OMERI03G36930, OMERI11G02180, OMERI01G19160, OMERI02G17740, OMERI12G11330, OMERI05G01690, OMERI09G10520, OMERI06G12200, OMERI02G01490, OMERI03G17160, OMERI06G08590, OMERI01G26440, OMERI01G36470, OMERI09G14780,
OMERI02G08240, OMERI04G19910, OMERI04G18080, OMERI02G02040, OMERI07G09060, OMERI03G19580, OMERI03G14970, OMERI05G21330, OMERI03G15520, OMERI02G20640, OMERI09G06340, OMERI03G10300, OMERI12G13450, OMERI08G00610, OMERI04G06020, OMERI03G06910, OMERI04G15380, OMERI03G30300, OMERI02G03050, OMERI05G18840, OMERI05G18700, NCRNA_6729, OMERI08G05220, OMERI08G15360, OMERI08G17530,
OMERI06G24410, OMERI10G05960, OMERI06G08680, OMERI02G34920, OMERI03G22090, OMERI04G02350, OMERI07G05460, OMERI12G06990, OMERI08G02660, OMERI06G22690, OMERI11G14210, OMERI04G22600, OMERI03G08320, OMERI01G27270, OMERI10G03580, OMERI06G27990, OMERI03G27140, OMERI04G14150, OMERI02G21720, OMERI03G15140, OMERI06G17730, OMERI12G13490, OMERI05G01020, OMERI08G01810, OMERI05G17390,
OMERI06G08670, OMERI03G32950, OMERI02G35430, NCRNA_897, OMERI07G02060, OMERI06G24070, OMERI11G05800, OMERI03G36210, OMERI12G04510, OMERI05G20210, OMERI01G06660, OMERI08G00940, OMERI11G15130, OMERI06G08610, OMERI07G14590, OMERI08G01590, OMERI07G09960, OMERI12G09130, OMERI12G10910, OMERI01G30760, OMERI06G14450, OMERI11G12870, OMERI09G11010, OMERI11G19350, OMERI09G08740,
OMERI03G05700, OMERI01G21060, OMERI04G24520, OMERI01G02390, OMERI03G21520, OMERI06G27420, OMERI01G42220, OMERI09G13290, OMERI06G26510, OMERI01G37630, OMERI03G31370, OMERI08G17650, OMERI04G13820, OMERI05G13370, OMERI03G13460, OMERI08G02470, OMERI03G13280, OMERI09G10690, OMERI01G05780, OMERI06G00520, OMERI01G03580, OMERI01G24860, OMERI05G11290, OMERI06G07230, OMERI02G15480,
OMERI12G08920, OMERI11G03770, OMERI03G26510, OMERI09G08000, OMERI03G35360, OMERI07G03720, OMERI02G18030, OMERI11G09170, OMERI01G05140, OMERI04G15530, OMERI02G25890, OMERI03G08110, OMERI04G09650, OMERI10G07780, OMERI03G13850, OMERI05G17450, OMERI08G09580, OMERI04G08110, OMERI08G08130, OMERI08G14870, OMERI01G19790, OMERI01G35710, OMERI04G14410, OMERI06G24040, OMERI04G12540,
OMERI01G10490, OMERI08G04190, OMERI01G12440, OMERI11G19000, OMERI11G12520, NCRNA_1424, OMERI07G10640, OMERI02G26950, OMERI01G01570, OMERI02G03200, OMERI03G19410, NCRNA_567, OMERI05G21430, OMERI05G21310, OMERI02G31110, OMERI07G23190, OMERI11G11680, OMERI08G08530, OMERI10G15010, OMERI03G33970, OMERI06G00310, OMERI07G23390, OMERI07G03510, TRNA_162, OMERI02G18720,
OMERI04G21620, OMERI02G15880, OMERI01G22780, OMERI04G04720, OMERI07G14130, OMERI03G03810, OMERI01G36500, OMERI08G01890, NCRNA_7034, OMERI10G01730, OMERI05G24070, OMERI06G20300, OMERI02G26310, OMERI12G09040, OMERI05G19240, OMERI05G04850, OMERI11G06570, OMERI01G19220, OMERI03G04740, OMERI11G11570, OMERI02G10190, OMERI03G14720, OMERI02G18350, OMERI02G03390, OMERI05G11820,
OMERI04G26200, OMERI12G10320, OMERI10G02500, OMERI12G10810, OMERI09G13340, OMERI08G04080, OMERI01G06460, OMERI06G07930, OMERI01G05170, OMERI03G26450, OMERI03G14680, OMERI01G33380, OMERI02G34550, OMERI01G10040, OMERI06G06150, OMERI10G08400, OMERI01G35450, OMERI02G30710, OMERI05G18430, OMERI05G12560, OMERI01G32350, OMERI02G34670, OMERI09G04130, OMERI09G06290, OMERI07G03090,
OMERI01G10740, OMERI01G33720, OMERI06G02270, OMERI01G05740, OMERI06G13460, OMERI04G10280, OMERI07G01850, OMERI08G00990, OMERI04G20270, OMERI06G10290, OMERI03G31750, OMERI05G17890, OMERI03G07930, OMERI11G16010, OMERI08G07470, OMERI05G22690, OMERI03G13060, OMERI08G02860, OMERI01G12640, OMERI03G13690, OMERI09G02800, OMERI05G00910, OMERI12G12010, OMERI08G14580, OMERI05G14890,
OMERI02G33810, OMERI03G28650, OMERI03G00570, OMERI06G04770, OMERI01G22230, NCRNA_606, OMERI01G37110, OMERI06G02320, OMERI06G08230, OMERI02G21350, OMERI01G35640, OMERI04G21010, OMERI03G11540, OMERI03G25910, OMERI01G35900, OMERI01G01270, OMERI10G00140, OMERI07G11730, OMERI07G19500, OMERI07G12120, OMERI12G03910, OMERI10G10060, OMERI02G12130, OMERI04G12480, NCRNA_755,
OMERI12G12610, OMERI03G21660, OMERI01G36390, OMERI08G13130, OMERI06G22740, OMERI12G01920, OMERI01G00130, OMERI05G04770, OMERI08G05680, OMERI06G00040, OMERI10G03050, OMERI07G11690, OMERI02G29570, OMERI06G06260, OMERI01G13950, OMERI07G21600, OMERI05G14080, OMERI07G07470, OMERI03G07900, OMERI02G33400, OMERI06G18690, OMERI03G23920, OMERI06G12900, OMERI01G17610, OMERI12G02620,
OMERI01G24360, OMERI03G00890, OMERI07G04110, OMERI03G16600, OMERI03G00140, OMERI08G08340, OMERI01G13410, OMERI02G19130, OMERI06G17440, OMERI08G11850, OMERI07G17210, OMERI03G27420, OMERI10G12380, OMERI07G18870, OMERI03G31400, OMERI07G03980, OMERI05G21200, OMERI11G02910, OMERI05G11600, OMERI01G29200, OMERI09G07850, OMERI01G40390, OMERI12G10860, OMERI02G17730, OMERI02G34260,
OMERI10G06460, OMERI03G30080, OMERI02G16720, OMERI03G19130, OMERI04G06670, OMERI08G12450, OMERI03G34730, OMERI12G06830, OMERI01G26390, OMERI01G32360, OMERI11G02200, OMERI01G13390, OMERI07G06240, OMERI06G26230, OMERI01G22150, OMERI05G22930, OMERI04G05130, OMERI10G04350, OMERI03G30290, OMERI01G01140, OMERI07G22610, OMERI01G41910, OMERI05G02470, OMERI07G15540, OMERI07G11810,
OMERI07G11280, OMERI01G02820, OMERI03G34580, OMERI12G01800, OMERI08G00120, OMERI03G10880, OMERI03G38140, OMERI01G06110, OMERI02G18820, OMERI01G02970, OMERI06G06670, OMERI04G11970, OMERI01G16450, OMERI02G22020, OMERI07G01500, OMERI06G02830, OMERI03G27230, OMERI01G09510, OMERI04G10670, OMERI07G10310, OMERI08G05110, OMERI11G18590, OMERI06G21660, OMERI12G12970, OMERI05G06770,
OMERI10G10960, OMERI11G09610, OMERI02G31510, OMERI12G07400, OMERI03G31200, OMERI06G04970, OMERI01G23280, OMERI02G32460, OMERI11G13040, OMERI01G29900, OMERI01G41890, OMERI04G07250, OMERI10G13510, OMERI02G20240, OMERI03G02990, OMERI10G06190, OMERI07G12140, OMERI06G03050, OMERI11G09100, OMERI11G11670, OMERI11G14750, OMERI07G15310, OMERI02G11010, OMERI05G17100, OMERI03G15890,
OMERI11G00430, OMERI08G09630, OMERI04G14280, OMERI04G08650, OMERI05G00080, OMERI03G26920, OMERI01G18290, OMERI01G31510, NCRNA_985, NCRNA_6976, OMERI11G05720, OMERI08G06940, OMERI01G02660, OMERI01G42360, OMERI02G22470, OMERI01G36680, OMERI03G25050, OMERI01G32570, OMERI07G04090, OMERI08G06240, OMERI06G07260, OMERI04G19330, OMERI06G14870, OMERI07G17160, OMERI06G17360,
OMERI08G02240, OMERI03G12590, OMERI03G32810, OMERI01G35550, OMERI02G14850, OMERI11G03970, OMERI02G24360, OMERI03G31020, OMERI02G05470, OMERI01G01920, OMERI02G29380, OMERI10G15290, OMERI07G06880, OMERI03G14230, OMERI01G21480, OMERI02G18070, OMERI03G35390, OMERI01G08190, OMERI06G23610, OMERI04G24870, OMERI01G02770, OMERI02G06030, OMERI03G27020, OMERI02G22660, OMERI02G31540,
OMERI08G16840, OMERI02G27610, OMERI07G05670, OMERI03G17050, OMERI03G08010, OMERI03G12680, OMERI03G35430, OMERI01G36300, OMERI12G12910, NCRNA_402, OMERI02G04780, OMERI03G31910, OMERI01G17460, OMERI09G10330, OMERI02G06780, OMERI12G10460, OMERI08G15460, OMERI03G00940, OMERI06G00600, OMERI10G08270, OMERI01G20630, OMERI07G12960, OMERI02G06040, OMERI06G13860, OMERI06G18760,
OMERI04G06370, NCRNA_255, TRNA_102, OMERI08G11790, OMERI07G13840, OMERI03G33980, OMERI11G00240, OMERI05G19690, OMERI07G12530, OMERI07G10130, OMERI04G24750, OMERI03G33460, OMERI03G08000, OMERI01G15980, OMERI01G41770, OMERI08G15230, OMERI02G23090, OMERI12G03590, OMERI02G25070, OMERI01G00380, OMERI04G22570, OMERI10G02560, OMERI03G32450, OMERI06G23520, OMERI12G09370,
OMERI07G01230, OMERI04G02860, OMERI05G15820, OMERI03G11020, OMERI07G15170, OMERI03G12810, OMERI07G14560, OMERI04G23160, OMERI03G35210, OMERI05G23510, OMERI07G20600, OMERI01G03630, OMERI12G02190, OMERI03G25420, OMERI02G17320, OMERI10G11890, OMERI01G10640, OMERI04G05240, OMERI06G12360, OMERI11G14730, OMERI11G15650, OMERI01G12900, OMERI03G28830, OMERI06G24080, OMERI02G26880,
OMERI02G22890, OMERI07G12330, OMERI03G05710, OMERI08G10430, OMERI06G13630, OMERI07G09780, OMERI06G20800, OMERI05G01900, OMERI08G11000, OMERI06G19150, OMERI07G07130, OMERI02G25480, OMERI07G08060, OMERI06G18480, OMERI05G04400, OMERI04G18950, OMERI05G11690, OMERI08G00450, OMERI04G07860, OMERI09G05350, OMERI03G35130, OMERI04G00110, OMERI02G09860, OMERI04G14900, OMERI03G37970,
OMERI01G10410, OMERI04G23840, OMERI06G11750, OMERI02G03530, OMERI06G26260, OMERI05G15150, OMERI06G25860, OMERI07G02300, OMERI12G10140, OMERI03G08500, OMERI05G18720, OMERI10G00840, OMERI02G19280, OMERI05G05450, OMERI01G31070, OMERI04G20890, OMERI05G16890, OMERI11G01640, OMERI09G13090, OMERI03G29270, OMERI01G03550, OMERI06G03430, OMERI04G25140, OMERI01G31260, OMERI02G31360,
OMERI04G17020, OMERI02G20810, OMERI09G05920, OMERI06G26050, OMERI09G07660, OMERI06G02880, OMERI08G16060, OMERI11G09670, OMERI01G05470, OMERI01G06220, OMERI01G10300, OMERI05G01170, OMERI12G12340, OMERI03G06250, OMERI08G01420, OMERI10G08430, OMERI03G29960, OMERI03G13950, OMERI06G08110, OMERI07G17660, OMERI07G06980, OMERI02G31880, OMERI11G05010, OMERI09G12820, OMERI02G20220,
OMERI06G24770, OMERI03G11810, OMERI01G41010, OMERI11G14490, OMERI02G02850, OMERI02G18040, OMERI09G12480, OMERI01G37760, OMERI11G03490, OMERI03G27670, OMERI02G03500, OMERI08G00240, OMERI06G04830, OMERI04G23710, OMERI03G32080, OMERI03G11720, OMERI02G30780, OMERI01G08930, OMERI01G05910, OMERI12G07080, OMERI01G26640, OMERI06G08120, OMERI11G02340, OMERI01G24450, OMERI04G22460,
OMERI06G06730, OMERI01G23950, OMERI05G01070, OMERI04G14250, TRNA_343, OMERI12G13990, OMERI03G35460, OMERI05G01110, OMERI03G34510, OMERI08G07060, OMERI03G32520, OMERI09G07470, OMERI06G01370, OMERI07G22540, OMERI10G12020, OMERI09G08100, OMERI02G12760, OMERI02G01610, OMERI10G14000, OMERI01G34900, OMERI06G07790, OMERI01G03640, OMERI05G18500, OMERI10G08620, OMERI02G10100,
OMERI10G02150, OMERI01G37350, OMERI01G33080, OMERI05G16750, OMERI08G02070, OMERI03G36690, OMERI03G02320, OMERI02G28470, OMERI03G08550, OMERI01G28530, OMERI02G03750, OMERI10G00770, OMERI03G10070, OMERI03G13930, OMERI10G11390, OMERI01G20480, OMERI11G13270, OMERI10G08500, OMERI12G12250, OMERI03G33990, OMERI01G27160, OMERI07G01260, OMERI06G13950, OMERI01G18150, OMERI12G13700,
NCRNA_6989, OMERI03G01620, OMERI06G16090, OMERI05G19270, OMERI09G06630, OMERI09G06560, OMERI02G32980, OMERI07G13850, OMERI12G13560, OMERI03G31930, OMERI10G13350, OMERI10G10950, OMERI02G05710, OMERI10G09100, OMERI12G03880, OMERI08G01960, OMERI12G05670, OMERI01G33330, OMERI06G23260, OMERI11G12270, OMERI10G03880, OMERI04G21910, OMERI09G10800, OMERI02G31930, OMERI11G18300,
OMERI01G27720, OMERI02G03990, OMERI05G13400, OMERI02G16920, OMERI02G02300, OMERI02G33550, OMERI02G09520, OMERI08G02490, OMERI03G34290, OMERI03G00590, OMERI06G04640, NCRNA_166, OMERI03G27580, OMERI05G17170, OMERI01G14910, OMERI03G19550, OMERI04G25150, OMERI12G10800, OMERI01G00550, OMERI01G28010, OMERI07G09080, OMERI12G01640, OMERI09G14770, OMERI03G17330, OMERI05G21530,
OMERI03G31720, OMERI01G20010, OMERI06G16780, OMERI03G11880, OMERI02G12500, OMERI02G08550, OMERI06G06160, OMERI01G15870, OMERI02G32510, OMERI02G34160, OMERI08G02030, OMERI05G14580, OMERI12G03190, OMERI01G12160, OMERI01G36610, OMERI12G04290, OMERI04G10590, OMERI05G16930, PFK, OMERI07G09380, OMERI04G19750, OMERI11G01050, OMERI12G13330, OMERI07G01270, OMERI03G13110,
OMERI04G16600, OMERI12G11410, OMERI01G14320, OMERI10G15150, OMERI12G10870, OMERI11G14840, OMERI04G15090, OMERI12G12200, OMERI01G14400, OMERI08G02280, OMERI11G03200, OMERI03G36620, OMERI01G06080, OMERI02G07160, OMERI12G02440, OMERI08G11090, OMERI09G03280, OMERI02G35140, OMERI09G13030, OMERI04G15880, OMERI05G06780, OMERI01G39660, OMERI09G13650, OMERI05G05220, OMERI01G21390,
OMERI02G04770, OMERI09G12210, OMERI03G37270, OMERI01G30040, OMERI01G38940, OMERI01G19490, OMERI07G00890, OMERI07G15850, OMERI05G19540, OMERI07G23270, OMERI04G13710, OMERI06G27720, OMERI10G12330, OMERI10G12110, OMERI08G17510, OMERI03G02280, OMERI07G18360, OMERI02G24940, OMERI03G22800, OMERI02G08080, OMERI03G06130, OMERI01G38540, OMERI06G12830, OMERI07G07560, OMERI05G00820,
OMERI02G22640, OMERI12G04360, OMERI06G04220, OMERI10G14950, NCRNA_7008, OMERI05G15770, OMERI01G06720, OMERI11G04260, OMERI05G12050, OMERI04G15580, OMERI09G10970, OMERI04G20170, OMERI02G13050, OMERI01G15670, OMERI08G11400, OMERI03G34400, OMERI07G05790, OMERI12G12560, OMERI11G13130, NCRNA_1188, OMERI01G06190, OMERI07G11940, OMERI07G00950, OMERI03G10050, OMERI07G13560,
OMERI05G07420, NCRNA_6994, OMERI04G10630, OMERI04G12440, OMERI02G19300, OMERI12G06290, NCRNA_6993, OMERI05G07480, OMERI01G05100, OMERI06G08740, OMERI02G01570, OMERI09G12430, OMERI05G15660, OMERI02G29820, OMERI04G25110, OMERI02G02150, OMERI12G13380, OMERI01G09200, NCRNA_1061, OMERI04G19590, OMERI10G03750, OMERI06G00230, OMERI01G36780, OMERI05G21850, OMERI10G02960,
OMERI02G07420, OMERI02G30850, OMERI08G13980, OMERI06G15840, OMERI09G07510, OMERI03G33480, OMERI01G36030, OMERI07G00180, OMERI03G30170, OMERI08G12390, OMERI04G04440, OMERI08G14160, OMERI01G35600, OMERI12G04550, OMERI08G17410, OMERI07G23770, OMERI06G04230, OMERI12G02030, OMERI01G39130, OMERI07G23780, OMERI07G19790, OMERI02G30110, OMERI05G17040, OMERI04G00220, OMERI08G04120,
OMERI08G11080, NCRNA_1334, OMERI08G01920, OMERI11G12960, OMERI07G12610, OMERI01G33310, OMERI01G01500, OMERI05G18340, OMERI11G08640, OMERI11G16190, OMERI05G24100, OMERI08G02060, OMERI05G03260, OMERI06G20470, OMERI10G02170, OMERI01G37700, OMERI05G08020, OMERI05G17340, OMERI06G13540, OMERI09G11680, OMERI09G05420, OMERI02G03430, OMERI01G23540, OMERI08G08690, OMERI05G13500,
NCRNA_534, OMERI09G09930, OMERI11G05520, OMERI12G06250, OMERI11G18920, OMERI05G21680, OMERI06G26240, OMERI06G20970, OMERI02G23200, OMERI02G32230, OMERI01G22880, OMERI08G09490, OMERI11G18880, OMERI02G09090, OMERI09G01850, OMERI06G03800, OMERI04G05370, OMERI07G08920, OMERI03G37530, OMERI01G03270, OMERI11G07880, OMERI10G10210, OMERI01G02420, OMERI10G12570, OMERI03G28230,
OMERI07G05300, OMERI08G01740, TRNA_251, OMERI12G12490, OMERI07G17170, OMERI07G23430, NCRNA_7016, OMERI03G24950, OMERI01G03210, OMERI02G32600, OMERI01G11190, OMERI10G10110, OMERI06G00350, OMERI02G35970, OMERI06G04100, OMERI08G09070, OMERI02G06650, OMERI08G02850, OMERI07G19290, OMERI01G05530, OMERI03G05310, OMERI05G14730, OMERI11G17950, OMERI10G04150, OMERI01G00120,
OMERI04G07670, OMERI11G05650, OMERI01G37580, OMERI06G12010, OMERI02G21370, OMERI09G09480, OMERI09G09980, OMERI11G14510, TRNA_223, OMERI12G04630, OMERI08G06630, OMERI11G03880, OMERI02G19490, OMERI03G26590, OMERI09G08990, OMERI01G23440, OMERI08G16530, OMERI12G11440, OMERI06G19190, OMERI01G22090, OMERI03G21100, OMERI03G35590, OMERI05G00010, OMERI05G14000, OMERI06G16160
